Pathway: Pyrimidine metabolism - Caballeronia cordobensis
KEGG pathway bue00240
Organism: Caballeronia cordobensis (Prokaryotes > Bacteria > Betaproteobacteria > Caballeronia)
The steps and any description are KEGG's general ones. This genome's genes are matched to them by orthology.
Class: Metabolism > Nucleotide metabolism

Pyrimidine degradation, uracil => beta-alanine, thymine => 3-aminoisobutanoate (module M00046, complete in this genome):
1. Uracil <=> 5,6-Dihydrouracil. 5,6-Dihydrouracil + NAD+ <=> Uracil + NADH + H+ (R00977, EC 1.3.1.1). Catalysed by dihydropyrimidine dehydrogenase (NAD+) subunit PreT: BRPE67_BCDS13080; dihydropyrimidine dehydrogenase (NAD+) subunit PreA: BRPE67_BCDS13070.
2. 5,6-Dihydrouracil <=> 3-Ureidopropionate. 5,6-Dihydrouracil + H2O <=> 3-Ureidopropionate (R02269, EC 3.5.2.2). Catalysed by dihydropyrimidinase: BRPE67_ACDS13970, BRPE67_CCDS04060, BRPE67_BCDS13040.
3. 3-Ureidopropionate => beta-Alanine. 3-Ureidopropionate + H2O <=> beta-Alanine + CO2 + Ammonia (R00905, EC 3.5.1.6). Catalysed by beta-ureidopropionase / N-carbamoyl-L-amino-acid hydrolase: BRPE67_CCDS08650, BRPE67_DCDS00970, BRPE67_CCDS10440, BRPE67_BCDS13090, BRPE67_DCDS04330, BRPE67_CCDS06190.
4. New starting compound: Thymine <=> (R)-5,6-Dihydrothymine. (R)-5,6-Dihydrothymine + NAD+ <=> Thymine + NADH + H+ (R11026, EC 1.3.1.1). Catalysed by dihydropyrimidine dehydrogenase (NAD+) subunit PreT: BRPE67_BCDS13080; dihydropyrimidine dehydrogenase (NAD+) subunit PreA: BRPE67_BCDS13070.
5. (R)-5,6-Dihydrothymine <=> (R)-3-Ureidoisobutyrate. (R)-5,6-Dihydrothymine + H2O <=> (R)-3-Ureidoisobutyrate (R03055, EC 3.5.2.2). Catalysed by dihydropyrimidinase: BRPE67_ACDS13970, BRPE67_CCDS04060, BRPE67_BCDS13040.
6. (R)-3-Ureidoisobutyrate => (R)-3-Amino-2-methylpropanoate. (R)-3-Ureidoisobutyrate + H2O <=> (R)-3-Amino-2-methylpropanoate + CO2 + Ammonia (R04666, EC 3.5.1.6). Catalysed by beta-ureidopropionase / N-carbamoyl-L-amino-acid hydrolase: BRPE67_CCDS08650, BRPE67_DCDS00970, BRPE67_CCDS10440, BRPE67_BCDS13090, BRPE67_DCDS04330, BRPE67_CCDS06190.

Pyrimidine deoxyribonucleotide biosynthesis, UDP => dTTP (module M00938, complete in this genome):
1. UDP => dUDP. dUDP + Thioredoxin disulfide + H2O <=> Thioredoxin + UDP (R02018, EC 1.17.4.1). Catalysed by ribonucleoside-diphosphate reductase alpha chain: BRPE67_ACDS23270, BRPE67_BCDS06440; ribonucleoside-diphosphate reductase beta chain: BRPE67_ACDS23240.
2. dUDP <=> dUTP. ATP + dUDP <=> ADP + dUTP (R02331, EC 2.7.4.6). Catalysed by nucleoside-diphosphate kinase: ndk (BRPE67_ACDS15970).
3. dUTP => dUMP. dUTP + H2O <=> dUMP + Diphosphate (R02100, EC 3.6.1.23). Catalysed by dUTP diphosphatase: dut (BRPE67_ACDS05330).
4. dUMP => dTMP. dUMP + 5,10-Methylenetetrahydrofolate <=> Dihydrofolate + dTMP (R02101, EC 2.1.1.45). Catalysed by thymidylate synthase: thyA (BRPE67_ACDS20130).
5. dTMP => dTDP. ATP + dTMP <=> ADP + dTDP (R02094, EC 2.7.4.9). Catalysed by dTMP kinase: tmk (BRPE67_ACDS12860).
6. dTDP <=> dTTP. ATP + dTDP <=> ADP + dTTP (R02093, EC 2.7.4.6). Catalysed by nucleoside-diphosphate kinase: ndk.

Pyrimidine ribonucleotide biosynthesis, UMP => UDP/UTP,CDP/CTP (module M00052, complete in this genome):
1. UMP <=> UDP. ATP + UMP <=> ADP + UDP (R00158, EC 2.7.4.22). Catalysed by uridylate kinase: pyrH (BRPE67_ACDS10960).
2. UDP <=> UTP. ATP + UDP <=> ADP + UTP (R00156, EC 2.7.4.6). Catalysed by nucleoside-diphosphate kinase: ndk.
3. UTP => CTP. ATP + UTP + Ammonia <=> ADP + Orthophosphate + CTP (R00571, EC 6.3.4.2). Catalysed by CTP synthase: pyrG (BRPE67_ACDS18130). Alternatively: ATP + UTP + L-Glutamine + H2O <=> ADP + Orthophosphate + CTP + L-Glutamate (R00573, EC 6.3.4.2). Catalysed by CTP synthase: pyrG.
4. CTP <=> CDP. ATP + CDP <=> ADP + CTP (R00570, EC 2.7.4.6). Catalysed by nucleoside-diphosphate kinase: ndk.

Deoxyribonucleotide biosynthesis, ADP/GDP/CDP/UDP => dATP/dGTP/dCTP/dUTP (module M00053, complete in this genome):
1. ADP => dADP. dADP + Thioredoxin disulfide + H2O <=> Thioredoxin + ADP (R02017, EC 1.17.4.1). Catalysed by ribonucleoside-diphosphate reductase alpha chain: BRPE67_ACDS23270, BRPE67_BCDS06440; ribonucleoside-diphosphate reductase beta chain: BRPE67_ACDS23240.
2. dADP => dATP. ATP + dADP <=> ADP + dATP (R01137, EC 2.7.4.6). Catalysed by nucleoside-diphosphate kinase: ndk.
3. New starting compound: GDP => dGDP. dGDP + Thioredoxin disulfide + H2O <=> GDP + Thioredoxin (R02019, EC 1.17.4.1). Catalysed by ribonucleoside-diphosphate reductase alpha chain: BRPE67_ACDS23270, BRPE67_BCDS06440; ribonucleoside-diphosphate reductase beta chain: BRPE67_ACDS23240.
4. dGDP => dGTP. ATP + dGDP <=> ADP + dGTP (R01857, EC 2.7.4.6). Catalysed by nucleoside-diphosphate kinase: ndk.
5. New starting compound: CDP => dCDP. dCDP + Thioredoxin disulfide + H2O <=> Thioredoxin + CDP (R02024, EC 1.17.4.1). Catalysed by ribonucleoside-diphosphate reductase alpha chain: BRPE67_ACDS23270, BRPE67_BCDS06440; ribonucleoside-diphosphate reductase beta chain: BRPE67_ACDS23240.
6. dCDP <=> dCTP. ATP + dCDP <=> ADP + dCTP (R02326, EC 2.7.4.6). Catalysed by nucleoside-diphosphate kinase: ndk.
7. New starting compound: UDP => dUDP. Reaction R02018 (BRPE67_ACDS23270, BRPE67_BCDS06440, BRPE67_ACDS23240), as in step 1 of module M00938.
8. dUDP <=> dUTP. Reaction R02331 (ndk), as in step 2 of module M00938.

De novo pyrimidine biosynthesis, glutamine (+ PRPP) => UMP (module M00051, partly present):
1. L-Glutamine => Carbamoyl phosphate. 2 ATP + L-Glutamine + HCO3- + H2O <=> 2 ADP + Orthophosphate + L-Glutamate + Carbamoyl phosphate (R00575, EC 6.3.5.5). Catalysed by carbamoyl-phosphate synthase large subunit: carB (BRPE67_ACDS19290); carbamoyl-phosphate synthase small subunit: carA (BRPE67_ACDS19300).
2. Carbamoyl phosphate => N-Carbamoyl-L-aspartate. Carbamoyl phosphate + L-Aspartate <=> Orthophosphate + N-Carbamoyl-L-aspartate (R01397, EC 2.1.3.2). Catalysed by aspartate carbamoyltransferase catalytic subunit: pyrB (BRPE67_ACDS21620), BRPE67_BCDS12990.
3. N-Carbamoyl-L-aspartate <=> (S)-Dihydroorotate. (S)-Dihydroorotate + H2O <=> N-Carbamoyl-L-aspartate (R01993, EC 3.5.2.3). Catalysed by dihydroorotase: pyrC (BRPE67_ACDS21610), BRPE67_CCDS11530, pyrC (BRPE67_ACDS03150), pyrC (BRPE67_CCDS10450).
4. (S)-Dihydroorotate <=> Orotate. (S)-Dihydroorotate + Quinone <=> Orotate + Hydroquinone (R01868, EC 1.3.5.2). Catalysed by dihydroorotate dehydrogenase: pyrD (BRPE67_ACDS16340). Alternatively: (S)-Dihydroorotate + NAD+ <=> Orotate + H+ + NADH (R01869, EC 1.3.1.14). Catalysed by dihydroorotate dehydrogenase electron transfer subunit: BRPE67_DCDS00990, BRPE67_CCDS10420; dihydroorotate dehydrogenase (NAD+) catalytic subunit: pyrD (BRPE67_DCDS00980), pyrD (BRPE67_CCDS10430).
5. Orotate + 5-Phospho-alpha-D-ribose 1-diphosphate <=> Orotidine 5'-phosphate. Orotidine 5'-phosphate + Diphosphate <=> Orotate + 5-Phospho-alpha-D-ribose 1-diphosphate (R01870, EC 2.4.2.10). Catalysed by orotate phosphoribosyltransferase: pyrE (BRPE67_ACDS25630), pyrE (BRPE67_CCDS10470).
6. Orotidine 5'-phosphate => UMP. Orotidine 5'-phosphate <=> UMP + CO2 (R00965, EC 4.1.1.23). Catalysed by orotidine-5'-phosphate decarboxylase: pyrF (BRPE67_ACDS22980).

Further reactions:
Uracil => (Z)-3-Ureidoacrylate peracid. Uracil + Reduced FMN + Oxygen <=> (Z)-3-Ureidoacrylate peracid + FMN (R09936, EC 1.14.99.46). Catalysed by flavin reductase: BRPE67_CCDS10500.
3-Oxopropanoate => 3-Hydroxypropanoate. 3-Hydroxypropanoate + NADP+ <=> 3-Oxopropanoate + NADPH + H+ (R09289, EC 1.1.1.-). Catalysed by 3-hydroxy acid dehydrogenase / malonic semialdehyde reductase: BRPE67_ACDS22390, BRPE67_CCDS06270.
Uracil => UMP. UMP + Diphosphate <=> Uracil + 5-Phospho-alpha-D-ribose 1-diphosphate (R00966, EC 2.4.2.9). Catalysed by uracil phosphoribosyltransferase: upp (BRPE67_ACDS08350); pyrimidine operon attenuation protein / uracil phosphoribosyltransferase: BRPE67_ACDS21630.
UMP => Uridine. UMP + H2O <=> Uridine + Orthophosphate (R00963, EC 3.1.3.5). Catalysed by 5'-nucleotidase: BRPE67_ACDS02810; 5'/3'-nucleotidase: surE (BRPE67_ACDS16040), surE (BRPE67_ACDS16590).
Uridine <=> Uracil. Uridine + Orthophosphate <=> Uracil + alpha-D-Ribose 1-phosphate (R01876, EC 2.4.2.2). Catalysed by purine/pyrimidine-nucleoside phosphorylase: BRPE67_CCDS15290.
dUMP => dUDP. ATP + dUMP <=> ADP + dUDP (R02098, EC 2.7.4.9). Catalysed by dTMP kinase: tmk.
dUMP => Deoxyuridine. dUMP + H2O <=> Deoxyuridine + Orthophosphate (R02102, EC 3.1.3.5). Catalysed by 5'-nucleotidase: BRPE67_ACDS02810; 5'/3'-nucleotidase: surE.
dTMP => Thymidine. dTMP + H2O <=> Thymidine + Orthophosphate (R01569, EC 3.1.3.5). Catalysed by 5'-nucleotidase: BRPE67_ACDS02810; 5'/3'-nucleotidase: surE.
Thymidine <=> Thymine + 2-Deoxy-D-ribose 1-phosphate. Thymidine + Orthophosphate <=> Thymine + 2-Deoxy-D-ribose 1-phosphate (R01570, EC 2.4.2.2). Catalysed by purine/pyrimidine-nucleoside phosphorylase: BRPE67_CCDS15290.
dTTP => dTMP. dTTP + H2O <=> dTMP + Diphosphate (R11323, EC 3.6.1.-). Catalysed by nucleoside triphosphate pyrophosphatase: BRPE67_ACDS08280.
UTP => UMP. UTP + H2O <=> UMP + Diphosphate (R00662, EC 3.6.1.-). Catalysed by nucleoside triphosphate pyrophosphatase: BRPE67_ACDS08280; UTP pyrophosphatase: BRPE67_BCDS12620.
CTP => CMP. CTP + H2O <=> CMP + Diphosphate (R00515, EC 3.6.1.-). Catalysed by nucleoside triphosphate pyrophosphatase: BRPE67_ACDS08280.
Cytosine => Uracil. Cytosine + H2O <=> Uracil + Ammonia (R00974, EC 3.5.4.1). Catalysed by cytosine/creatinine deaminase: BRPE67_ACDS09030.
Cytosine <=> Cytidine. Cytidine + Orthophosphate <=> Cytosine + alpha-D-Ribose 1-phosphate (R02296, EC 2.4.2.2). Catalysed by purine/pyrimidine-nucleoside phosphorylase: BRPE67_CCDS15290.
CMP => Cytidine. CMP + H2O <=> Cytidine + Orthophosphate (R00511, EC 3.1.3.5). Catalysed by 5'-nucleotidase: BRPE67_ACDS02810; 5'/3'-nucleotidase: surE.
CMP <=> CDP. ATP + CMP <=> ADP + CDP (R00512, EC 2.7.4.25). Catalysed by CMP/dCMP kinase: cmk (BRPE67_ACDS20500).
dCMP => Deoxycytidine. dCMP + H2O <=> Deoxycytidine + Orthophosphate (R01664, EC 3.1.3.5). Catalysed by 5'-nucleotidase: BRPE67_ACDS02810; 5'/3'-nucleotidase: surE.
dCMP <=> dCDP. ATP + dCMP <=> ADP + dCDP (R01665, EC 2.7.4.25). Catalysed by CMP/dCMP kinase: cmk.
2'-Deoxy-5-hydroxymethylcytidine-5'-diphosphate => 2'-Deoxy-5-hydroxymethylcytidine-5'-triphosphate. 2'-Deoxy-5-hydroxymethylcytidine-5'-diphosphate + ATP <=> 2'-Deoxy-5-hydroxymethylcytidine-5'-triphosphate + ADP (R00139, EC 2.7.4.6). Catalysed by nucleoside-diphosphate kinase: ndk.
dCTP => dUTP. dCTP + H2O <=> dUTP + Ammonia (R02325, EC 3.5.4.13). Catalysed by dCTP deaminase: dcd (BRPE67_ACDS06150).
5-Methylcytosine => Thymine. 5-Methylcytosine + H2O <=> Thymine + Ammonia (R01411, EC 3.5.4.1). Catalysed by cytosine/creatinine deaminase: BRPE67_ACDS09030.
3'-UMP => Uridine. 3'-UMP + H2O <=> Uridine + Orthophosphate (R01877, EC 3.1.3.6). Catalysed by 5'/3'-nucleotidase: surE.
3'-CMP => Cytidine. 3'-CMP + H2O <=> Cytidine + Orthophosphate (R02370, EC 3.1.3.6). Catalysed by 5'/3'-nucleotidase: surE.

Modules complete in this genome:
Pyrimidine degradation, uracil => beta-alanine, thymine => 3-aminoisobutanoate (M00046)
Pyrimidine ribonucleotide biosynthesis, UMP => UDP/UTP,CDP/CTP (M00052)
Deoxyribonucleotide biosynthesis, ADP/GDP/CDP/UDP => dATP/dGTP/dCTP/dUTP (M00053)
Pyrimidine deoxyribonucleotide biosynthesis, UDP => dTTP (M00938)
